Organism: Streptomyces sioyaensis. Proteins placed by automatic annotation (unreviewed entries).

Member. Genes: EST54_23880 (A0A4Q1QPX9)
  a CDP-1,2-diacyl-sn-glycerol + 1D-myo-inositol 3-phosphate = a 1,2-diacyl-sn-glycero-3-phospho-(1D-myo-inositol-3-phosphate) + CMP + H(+) [RHEA:60504]
  1,2-di-(9Z-octadecenoyl)-sn-glycero-3-cytidine-5'-diphosphate + 1D-myo-inositol 3-phosphate = 1,2-di-(9Z-octadecenoyl)-sn-glycero-3-phospho-(1D-myo-inositol-3-phosphate) + CMP + H(+) [RHEA:61216]

Pathway: phosphatidylinositol phosphate biosynthesis (phospholipid metabolism) in Streptomyces sioyaensis.
